Pathway: Novobiocin biosynthesis - Marinarcus sediminis PCE-1
KEGG pathway mseq00401
Organism: Marinarcus sediminis PCE-1
Derived from the reference map by orthology, which does not show that the pathway is active here.
Only part of this genome's gene assignments is listed here.
Class: Metabolism > Biosynthesis of other secondary metabolites

[Reactions]
  L-Tyrosine <=> 3-(4-Hydroxyphenyl)pyruvate. L-Tyrosine + 2-Oxoglutarate <=> 3-(4-Hydroxyphenyl)pyruvate + L-Glutamate (R00734, EC 2.6.1.9). Catalysed by histidinol-phosphate aminotransferase: hisC (ACNI3C_02670).
